Pathway: Mycolic acid biosynthesis - Lapidilactobacillus dextrinicus
KEGG pathway ldx00074
Organism: Lapidilactobacillus dextrinicus (Prokaryotes > Bacteria > Bacilli > Lapidilactobacillus)
Derived from the reference map by orthology, which does not show that the pathway is active here.
Only part of this genome's gene assignments is listed here.
Class: Metabolism > Lipid metabolism

Mycolic acids are alpha-alkyl, beta-hydroxy long-chain fatty acids, which are essential components of the cell walls of mycobacteria and related bacteria such as Nocardia and Rhodococcus. The structures of mycolic acids are composed of a meromycolic chain and an alpha-branch. Functional groups and carbon chain lengths vary depending on the genus, species and strain levels of bacteria. Corynebacteria also synthesize mycolic acids, called corynomycolic acids, which are shorter and less modified than mycobacterial mycolic acids. In mycobacteria, the biosynthetic pathway starts with de novo synthesis and elongation of fatty acids by FAS I and FAS II, respectively. FAS II products undergo further elongation, desaturation and modification to produce meromycolic acids, while carboxylation of very-long-chain acyl-CoA further elongated by FAS I yields carboxyacyl-CoA (alpha-branch). Mycolic beta-ketoester formed by condensation of the activated meromycolic chain and the carboxylated acyl chain, upon reduction, leads to the mature mycolate, TMM (trehalose monomycolate). Mycolyltransferase (Ag85) then catalyzes the transfer of a mycolate from TMM to the cell wall arabinogalactan and to other TMMs to form mAGP and TDM (trehalose dimycolate), respectively.

## Reactions
Apo-[acyl-carrier protein] => Acyl-carrier protein. CoA + Apo-[acyl-carrier protein] <=> Adenosine 3',5'-bisphosphate + Acyl-carrier protein (R01625, EC 2.7.8.7). Catalysed by holo-[acyl-carrier protein] synthase: LH506_02735.
